Organism: Leptospira dzoumogneensis. Proteins placed by automatic annotation (unreviewed entries).

Sub-pathway: 5-phospho-alpha-D-ribose 1-diphosphate from D-ribose 5-phosphate (route I)
Step 1 of 1: ribose-phosphate diphosphokinase (EC 2.7.6.1). Genes: prs (EHR06_02595, A0A4Z1ASG6)
  D-ribose 5-phosphate + ATP = 5-phospho-alpha-D-ribose 1-diphosphate + AMP + H(+) [RHEA:15609]

Pathway: 5-phospho-alpha-D-ribose 1-diphosphate biosynthesis (metabolic intermediate biosynthesis) in Leptospira dzoumogneensis.
